# Mismatch repair - Dietzia psychralcaliphila
KEGG pathway dpc03430
Organism: Dietzia psychralcaliphila (Prokaryotes > Bacteria > Actinomycetota > Dietzia)
Genes are placed on KEGG's reference pathway by orthology. The organism may not use every step.
Class: Genetic Information Processing > Replication and repair

DNA mismatch repair (MMR) is a highly conserved biological pathway that plays a key role in maintaining genomic stability. MMR corrects DNA mismatches generated during DNA replication, thereby preventing mutations from becoming permanent in dividing cells. MMR also suppresses homologous recombination and was recently shown to play a role in DNA damage signaling. Defects in MMR are associated with genome-wide instability, predisposition to certain types of cancer including HNPCC, resistance to certain chemotherapeutic agents, and abnormalities in meiosis and sterility in mammalian systems. The Escherichia coli MMR pathway has been extensively studied and is well characterized. In E. coli, the mismatch-activated MutS-MutL-ATP complex licenses MutH to incise the nearest unmethylated GATC sequence. UvrD and an exonuclease generate a gap. This gap is filled by pol III and DNA ligase. The GATC sites are then methylated by Dam. Several human MMR proteins have been identified based on their homology to E. coli MMR proteins. These include human homologs of MutS and MutL. Although E. coli MutS and MutL proteins are homodimers, human MutS and MutL homologs are heterodimers. The role of hemimethylated dGATC sites as a signal for strand discrimination is not conserved from E. coli to human. Human MMR is presumed to be nick-directed in vivo, and is thought to discriminate daughter and template strands using a strand-specific nick.

Genes
A6048_04805: ATP-dependent DNA helicase [K03657; EC 5.6.2.4]
A6048_04825: ATP-dependent DNA helicase [K03657; EC 5.6.2.4]
A6048_12050: ATP-dependent DNA helicase PcrA [K03657; EC 5.6.2.4]
A6048_10495: exodeoxyribonuclease VII large subunit [K03601; EC 3.1.11.6]
A6048_10500: exodeoxyribonuclease VII small subunit [K03602; EC 3.1.11.6]
A6048_05320: single-stranded DNA-binding protein [K03111]
A6048_17190: single-stranded DNA-binding protein [K03111]
A6048_06480: DNA polymerase III subunit alpha [K02337; EC 2.7.7.7]
A6048_00010: DNA polymerase III subunit beta [K02338; EC 2.7.7.7]
A6048_01925: DNA polymerase III subunit gamma/tau [K02343; EC 2.7.7.7]
A6048_05735: DNA polymerase III subunit delta [K02340; EC 2.7.7.7]
A6048_02510: DNA polymerase III subunit delta' [K02341; EC 2.7.7.7]
A6048_01970: DNA polymerase III subunit epsilon [K02342; EC 2.7.7.7]
A6048_06230: hypothetical protein [K02342; EC 2.7.7.7]
A6048_09615: DNA polymerase III subunit epsilon [K02342; EC 2.7.7.7]
A6048_09720: DNA polymerase III subunit epsilon [K02342; EC 2.7.7.7]
A6048_09715: DNA ligase (NAD(+)) LigA [K01972; EC 6.5.1.2]
